# RNA biosynthesis > RNA polymerase II-dependent transcription > transcription elongation > ELONGATOR transcription elongation complex > component ELP2

Organism: Sorghum bicolor
Source: MapMan bin assignment (PLAZA 5.0)

Genes assigned to this bin (1):
- LOC8067024 (elongator complex protein 2)

Identifier: 15.3.5.2.2
Parent bin: RNA biosynthesis > RNA polymerase II-dependent transcription > transcription elongation > ELONGATOR transcription elongation complex
